Organism: Peltaster fructicola. Proteins placed by automatic annotation (unreviewed entries).

Member: very-long-chain (3R)-3-hydroxyacyl-CoA dehydratase (EC 4.2.1.134). Genes: AMS68_000750 (A0A6H0XKI3)
  a very-long-chain (3R)-3-hydroxyacyl-CoA = a very-long-chain (2E)-enoyl-CoA + H2O [RHEA:45812]
Member: very-long-chain 3-oxoacyl-CoA reductase (EC 1.1.1.330). Genes: AMS68_006126 (A0A6H0Y169)
  a very-long-chain (3R)-3-hydroxyacyl-CoA + NADP(+) = a very-long-chain 3-oxoacyl-CoA + NADPH + H(+) [RHEA:48680]

Pathway: fatty acid biosynthesis (lipid metabolism) in Peltaster fructicola.
